Reactions without an EC number in the metabolic network seed_Seed198094_1 of Bacillus anthracis

- H(+) (translocated) <=> H(+) [extracellular region]
- H(+) (translocated) <=> H(+) [cytoplasm]
- aldehyde dehydrogenase (glyoxylate, NAD) (rxn05734): NADH + 2 H(+) + oxalate <=> NAD(+) + glyoxylate + H2O [cytoplasm]. Genes: peg.1192 or peg.3307
- Glycolate oxidase (rxn08655): ubiquinol-8 + glyoxylate <=> ubiquinone-8 + glycolate [cytoplasm]. Genes: peg.1203
- Glycolate oxidase (rxn08657): 2-demethylmenaquinone-8 + glycolate => 2-demethylmenaquinol-8 + glyoxylate [cytoplasm]. Genes: peg.1203
- thiazole phosphate synthesis (rxn09310): ATP + L-tyrosine + 1-deoxy-D-xylulose 5-phosphate + L-cysteine => 4-hydroxybenzyl alcohol + L-alanine + diphosphate + AMP + CO2 + H(+) + 4-methyl-5-(2-phosphooxyethyl)-thiazole + H2O [cytoplasm]. Genes: peg.4825 and peg.684 and peg.685 and peg.686
- R06063 (rxn04132): (S)-5-hydroxyisourate + H2O => (R)-allantoin + CO2 [cytoplasm]
- R06605 (rxn04457): (S)-2-oxo-4-hydroxy-4-carboxy-5-ureidoimidazoline + H(+) => (R)-allantoin + CO2 [cytoplasm]
- R06064 (rxn04133): (S)-5-hydroxyisourate + H2O => CO2 + allantoin [cytoplasm]
- NCAIR synthetase and NCAIR mutase (rxn05229): hydrogencarbonate + 5-amino-1-(5-phospho-beta-D-ribosyl)imidazole + ATP => ADP + H(+) + 5-amino-1-(5-phospho-D-ribosyl)imidazole-4-carboxylate + phosphate [cytoplasm]. Genes: peg.266 and peg.267
- 1,4-alpha-glucan-branching enzyme (rxn05740): alpha-D-glucose 1-phosphate + glycogen(n-1) <=> Glycogen + phosphate [cytoplasm]. Genes: peg.4733
- fatty-acid--CoA ligase (octadecenoate) (rxn09448): CoA + ATP + octadecenoate => (9Z)-octadecenoyl-CoA + diphosphate + AMP [cytoplasm]. Genes: peg.816 or peg.4397 or peg.3379 or peg.3183
- fatty-acid--CoA ligase (hexadecenoate), peroxisomal (rxn09450): CoA + ATP + hexadecenoate => diphosphate + AMP + hexadecenoyl-CoA [cytoplasm]. Genes: peg.816 or peg.4397 or peg.3379 or peg.3183
- Maltodextrin glucosidase (dextrin) (rxn09989): Dextrin + 5 H2O => 6 D-glucose [cytoplasm]. Genes: peg.3894
- teichuronic acid (n=45), unlinked, GalNAc-GlcA repeated (rxn09996): 45 UDP + 45 UMP + teichuronic acid (GlcA+GalNac, 45 repeating unit) <=> 45 UDP-alpha-D-glucuronate + 45 UDP-N-acetyl-alpha-D-galactosamine [cytoplasm]. Genes: peg.1491
- 4-amino-5-hydroxymethyl-2-methylpyrimidine synthetase (rxn09997): 2 4-amino-5-hydroxymethyl-2-methylpyrimidine + 2 H(+) + 2 glycolaldehyde + O2 + 2 phosphate <=> 2 5-amino-1-(5-phospho-beta-D-ribosyl)imidazole + 2 H2O [cytoplasm]. Genes: peg.5059
- FMN-dependent monooxygenase (hexanesulfonate) (rxn10067): FMNH2 + 1-hexanesulfonic acid + O2 => FMN + sulfite + hexanal + H2O [cytoplasm]. Genes: peg.2683
- palmitoyl-lipoteichoic acid synthesis (n=24), unlinked, D-alanine substituted (rxn10316): 24 D-alanine + 24 ATP + Palmitoyllipoteichoic acid (n=24), linked, unsubstituted => 24 diphosphate + 24 AMP + Palmitoyllipoteichoic acid (n=24), linked, D-alanine substituted [cytoplasm]. Genes: peg.1272
- myristoyl-lipoteichoic acid synthesis (n=24), unlinked, D-alanine substituted (rxn10317): 24 D-alanine + 24 ATP + Myristoyllipoteichoic acid (n=24), linked, unsubstituted => 24 diphosphate + 24 AMP + Myristoyllipoteichoic acid (n=24), linked, D-alanine substituted [cytoplasm]. Genes: peg.1272
- stearoyl-lipoteichoic acid synthesis (n=24), unlinked, D-alanine substituted (rxn10318): 24 D-alanine + 24 ATP + Stearoyllipoteichoic acid (n=24), linked, unsubstituted => 24 diphosphate + 24 AMP + Stearoyllipoteichoic acid (n=24), linked, D-alanine substituted [cytoplasm]. Genes: peg.1272
- isoheptadecanoyl-lipoteichoic acid synthesis (n=24), unlinked, D-alanine substituted (rxn10319): 24 D-alanine + 24 ATP + Isoheptadecanoyllipoteichoic acid (n=24), linked, unsubstituted => 24 diphosphate + 24 AMP + Isoheptadecanoyllipoteichoic acid (n=24), linked, D-alanine substituted [cytoplasm]. Genes: peg.1272
- anteisoheptadecanoyl-lipoteichoic acid synthesis (n=24), unlinked, D-alanine substituted (rxn10320): 24 D-alanine + 24 ATP + Anteisoheptadecanoyllipoteichoic acid (n=24), linked, unsubstituted => 24 diphosphate + 24 AMP + Anteisoheptadecanoyllipoteichoic acid (n=24), linked, D-alanine substituted [cytoplasm]. Genes: peg.1272
- isotetradecanoyl-lipoteichoic acid synthesis (n=24), unlinked, D-alanine substituted (rxn10321): 24 D-alanine + 24 ATP + Isotetradecanoyllipoteichoic acid (n=24), linked, unsubstituted => 24 diphosphate + 24 AMP + Isotetradecanoyllipoteichoic acid (n=24), linked, D-alanine substituted [cytoplasm]. Genes: peg.1272
- isopentadecanoyl-lipoteichoic acid synthesis (n=24), unlinked, D-alanine substituted (rxn10322): 24 D-alanine + 24 ATP + Isopentadecanoyllipoteichoic acid (n=24), linked, unsubstituted => 24 diphosphate + 24 AMP + Isopentadecanoyllipoteichoic acid (n=24), linked, D-alanine substituted [cytoplasm]. Genes: peg.1272
- anteisopentadecanoyl-lipoteichoic acid synthesis (n=24), unlinked, D-alanine substituted (rxn10323): 24 D-alanine + 24 ATP + Anteisopentadecanoyllipoteichoic acid (n=24), linked, unsubstituted => 24 diphosphate + 24 AMP + Anteisopentadecanoyllipoteichoic acid (n=24), linked, D-alanine substituted [cytoplasm]. Genes: peg.1272
- isohexadecanoyl-lipoteichoic acid synthesis (n=24), unlinked, D-alanine substituted (rxn10324): 24 D-alanine + 24 ATP + Isohexadecanoyllipoteichoic acid (n=24), linked, unsubstituted => 24 diphosphate + 24 AMP + Isohexadecanoyllipoteichoic acid (n=24), linked, D-alanine substituted [cytoplasm]. Genes: peg.1272
- palmitoyl-cardiolipin synthase (rxn10334): Palmitoylcardiolipin (B. subtilis) + glycerol <=> 2 Phosphatidylglycerol dihexadecanoyl [cytoplasm]. Genes: peg.1649 or peg.1107 or peg.1884 or peg.5175 or peg.584
- myristoyl-cardiolipin synthase (rxn10335): 2 Phosphatidylglycerol ditetradecanoyl <=> Myristoylcardiolipin (B. subtilis) + glycerol [cytoplasm]. Genes: peg.1649 or peg.1107 or peg.1884 or peg.5175 or peg.584
- stearoyl-cardiolipin synthase (rxn10336): Stearoylcardiolipin (B. subtilis) + glycerol <=> 2 Phosphatidylglycerol dioctadecanoyl [cytoplasm]. Genes: peg.1649 or peg.1107 or peg.1884 or peg.5175 or peg.584
- isoheptadecanoyl-cardiolipin synthase (rxn10337): 2 Diisoheptadecanoylphosphatidylglycerol <=> Isoheptadecanoylcardiolipin (B. subtilis) + glycerol [cytoplasm]. Genes: peg.1649 or peg.1107 or peg.1884 or peg.5175 or peg.584
- anteisoheptadecanoyl-cardiolipin synthase (rxn10338): 2 Dianteisoheptadecanoylphosphatidylglycerol <=> Anteisoheptadecanoylcardiolipin (B. subtilis) + glycerol [cytoplasm]. Genes: peg.1649 or peg.1107 or peg.1884 or peg.5175 or peg.584
- isotetradecanoyl-cardiolipin synthase (rxn10339): Isotetradecanoylcardiolipin (B. subtilis) + glycerol <=> 2 Diisotetradecanoylphosphatidylglycerol [cytoplasm]. Genes: peg.1649 or peg.1107 or peg.1884 or peg.5175 or peg.584
- isopentadecanoyl-cardiolipin synthase (rxn10340): 2 Diisopentadecanoylphosphatidylglycerol <=> Isopentadecanoylcardiolipin (B. subtilis) + glycerol [cytoplasm]. Genes: peg.1649 or peg.1107 or peg.1884 or peg.5175 or peg.584
- anteisopentadecanoyl-cardiolipin synthase (rxn10341): 2 Dianteisopentadecanoylphosphatidylglycerol <=> Anteisopentadecanoylcardiolipin (B. subtilis) + glycerol [cytoplasm]. Genes: peg.1649 or peg.1107 or peg.1884 or peg.5175 or peg.584
- isohexadecanoyl-cardiolipin synthase (rxn10342): 2 Diisohexadecanoylphosphatidylglycerol <=> Isohexadecanoylcardiolipin (B. subtilis) + glycerol [cytoplasm]. Genes: peg.1649 or peg.1107 or peg.1884 or peg.5175 or peg.584
- 2-octaprenyl-6-methoxyphenol hydroxylase (rxn12224): 2-methoxy-6-(all-trans-octaprenyl)phenol + O2 => 6-methoxy-2-all-trans-octaprenyl-1,4-benzoquinone + H2O [cytoplasm]
- methionyl aminopeptidase (rxn12634): glycine + L-glutamate <=> Gly glu L + H2O [cytoplasm]. Genes: peg.2300 or peg.4078 or peg.128 or peg.1467 or peg.4769 or peg.5184
- methionyl aminopeptidase (rxn12636): L-alanine + L-methionine <=> Met L ala L + H2O [cytoplasm]. Genes: peg.2300 or peg.4078 or peg.128 or peg.1467 or peg.4769 or peg.5184
- methionyl aminopeptidase (rxn12638): Gly pro L + H2O => L-proline + glycine [cytoplasm]. Genes: peg.2300 or peg.4078 or peg.128 or peg.1467 or peg.4769 or peg.5184
- methionyl aminopeptidase (rxn12640): L-alanine + L-glutamate <=> Ala L glu L + H2O [cytoplasm]. Genes: peg.2300 or peg.4078 or peg.128 or peg.1467 or peg.4769 or peg.5184
- methionyl aminopeptidase (rxn12644): L-alanine + L-threonine <=> Ala L Thr L + H2O [cytoplasm]. Genes: peg.2300 or peg.4078 or peg.128 or peg.1467 or peg.4769 or peg.5184
- methionyl aminopeptidase (rxn12645): L-asparagine + glycine <=> Gly asn L + H2O [cytoplasm]. Genes: peg.2300 or peg.4078 or peg.128 or peg.1467 or peg.4769 or peg.5184
- Peptidoglycan subunit synthesis (rxn10199): di-trans,octa-cis-undecaprenyl diphosphate + Peptidoglycan polymer (n subunits) <=> di-trans,octa-cis-undecaprenyl diphospho-[N-acetyl-alpha-D-glucosaminyl-(1->4)]-N-acetyl-alpha-D-muramoyl-L-alanyl-D-glutamyl-meso-2,6-diaminopimeloyl-D-alanyl-D-alanine + Peptidoglycan polymer (n-1 subunits) [cytoplasm]. Genes: peg.991 or peg.1356 or peg.1450 or peg.2156 or peg.5202
- palmitoyl-UDP-glucosyltransferase (diglucosyl) (rxn10271): UDP + Diglucosyl-1,2 dipalmitoylglycerol <=> UDP-alpha-D-glucose + Monoglucosyl-1,2 dipalmitoylglycerol [cytoplasm]. Genes: peg.475
- myristoyl-UDP-glucosyltransferase (diglucosyl) (rxn10272): UDP + Diglucosyl-1,2 dimyristoylglycerol <=> UDP-alpha-D-glucose + Monoglucosyl-1,2 dimyristoylglycerol [cytoplasm]. Genes: peg.475
- stearoyl-UDP-glucosyltransferase (diglucosyl) (rxn10273): UDP + Diglucosyl-1,2 distearoylglycerol <=> UDP-alpha-D-glucose + Monoglucosyl-1,2 distearoylglycerol [cytoplasm]. Genes: peg.475
- isoheptadecanoyl-UDP-glucosyltransferase (diglucosyl) (rxn10274): UDP + Diglucosyl-1,2 diisoheptadecanoylglycerol <=> UDP-alpha-D-glucose + Monoglucosyl-1,2 diisoheptadecanoylglycerol [cytoplasm]. Genes: peg.475
- anteisoheptadecanoyl-UDP-glucosyltransferase (diglucosyl) (rxn10275): UDP + Diglucosyl-1,2 dianteisoheptadecanoylglycerol <=> UDP-alpha-D-glucose + Monoglucosyl-1,2 dianteisoheptadecanoylglycerol [cytoplasm]. Genes: peg.475
- isotetradecanoyl-UDP-glucosyltransferase (diglucosyl) (rxn10276): UDP + Diglucosyl-1,2 diisotetradecanoylglycerol <=> UDP-alpha-D-glucose + Monoglucosyl-1,2 diisotetradecanoylglycerol [cytoplasm]. Genes: peg.475
- isopentadecanoyl-UDP-glucosyltransferase (diglucosyl) (rxn10277): UDP + Diglucosyl-1,2 diisopentadecanoylglycerol <=> UDP-alpha-D-glucose + Monoglucosyl-1,2 diisopentadecanoylglycerol [cytoplasm]. Genes: peg.475
- anteisopentadecanoyl-UDP-glucosyltransferase (diglucosyl) (rxn10278): UDP + Diglucosyl-1,2 dianteisopentadecanoylglycerol <=> UDP-alpha-D-glucose + Monoglucosyl-1,2 dianteisopentadecanoylglycerol [cytoplasm]. Genes: peg.475
- isohexadecanoyl-UDP-glucosyltransferase (diglucosyl) (rxn10279): UDP + Diglucosyl-1,2 diisohexadecanoylglycerol <=> UDP-alpha-D-glucose + Monoglucosyl-1,2 diisohexadecanoylglycerol [cytoplasm]. Genes: peg.475
- palmitoyl-UDP-glucosyltransferase (monoglucosyl) (rxn10280): UDP + Monoglucosyl-1,2 dipalmitoylglycerol <=> UDP-alpha-D-glucose + 1,2-dihexadecanoyl-sn-glycerol [cytoplasm]. Genes: peg.475
- myristoyl-UDP-glucosyltransferase (monoglucosyl) (rxn10281): UDP + Monoglucosyl-1,2 dimyristoylglycerol <=> UDP-alpha-D-glucose + 1,2 ditetradecanoylglycerol [cytoplasm]. Genes: peg.475
- stearoyl-UDP-glucosyltransferase (monoglucosyl) (rxn10282): UDP + Monoglucosyl-1,2 distearoylglycerol <=> UDP-alpha-D-glucose + 1,2-dioctadecanoylglycerol [cytoplasm]. Genes: peg.475
- isoheptadecanoyl-UDP-glucosyltransferase (monoglucosyl) (rxn10283): UDP + Monoglucosyl-1,2 diisoheptadecanoylglycerol <=> UDP-alpha-D-glucose + 1,2-Diisoheptadecanoyl-sn-glycerol [cytoplasm]. Genes: peg.475
- anteisoheptadecanoyl-UDP-glucosyltransferase (monoglucosyl) (rxn10284): UDP + Monoglucosyl-1,2 dianteisoheptadecanoylglycerol <=> UDP-alpha-D-glucose + 1,2-Dianteisoheptadecanoyl-sn-glycerol [cytoplasm]. Genes: peg.475
- isotetradecanoyl-UDP-glucosyltransferase (monoglucosyl) (rxn10285): UDP + Monoglucosyl-1,2 diisotetradecanoylglycerol <=> UDP-alpha-D-glucose + 1,2-Diisotetradecanoyl-sn-glycerol [cytoplasm]. Genes: peg.475
- isopentadecanoyl-UDP-glucosyltransferase (monoglucosyl) (rxn10286): UDP + Monoglucosyl-1,2 diisopentadecanoylglycerol <=> UDP-alpha-D-glucose + 1,2-Diisopentadecanoyl-sn-glycerol [cytoplasm]. Genes: peg.475
- anteisopentadecanoyl-UDP-glucosyltransferase (monoglucosyl) (rxn10287): UDP + Monoglucosyl-1,2 dianteisopentadecanoylglycerol <=> UDP-alpha-D-glucose + 1,2-Dianteisopentadecanoyl-sn-glycerol [cytoplasm]. Genes: peg.475
- isohexadecanoyl-UDP-glucosyltransferase (monoglucosyl) (rxn10288): UDP + Monoglucosyl-1,2 diisohexadecanoylglycerol <=> UDP-alpha-D-glucose + 1,2-Diisohexadecanoyl-sn-glycerol [cytoplasm]. Genes: peg.475
- succinate dehyrdogenase (rxn10126): FADH2 + ubiquinone-8 + 2 H(+) => FAD + ubiquinol-8 [cytoplasm]. Genes: peg.4387 and peg.4388 and peg.4389
- (S,S)-Butane-2,3-diol:NAD+ oxidoreductase (rxn02632): NADH + H(+) + (S)-Acetoin <=> NAD(+) + (S,S)-butane-2,3-diol [cytoplasm]. Genes: peg.630
- [Acyl-carrier-protein] acetyltransferase (rxn05458): hexadecanoyl-CoA + ACP <=> CoA + palmitoyl-[acyl-carrier protein] [cytoplasm]. Genes: peg.3660
- [Acyl-carrier-protein] acetyltransferase (rxn05457): tetradecanoyl-CoA + ACP <=> CoA + myristoyl-[acyl-carrier protein] [cytoplasm]. Genes: peg.3660
- TECA4S (rxn10197): 30 UDP + 30 UMP + Minor teichoic acid (acetylgalactosamine glucose phosphate, n=30) <=> 30 UDP-N-acetyl-alpha-D-galactosamine + 30 UDP-alpha-D-glucose + H2O [cytoplasm]
- O-acetyl-L-homoserine acetate-lyase (L-homocysteine forming) (rxn06078): thiosulfate + O-acetyl-L-homoserine + Thioredoxin <=> L-homocysteine + acetate + sulfite + trdox [cytoplasm]. Genes: peg.5232
- R03314 (rxn02374): L-glutamate 5-semialdehyde => (S)-1-pyrroline-5-carboxylate + H(+) + H2O [cytoplasm]
- ATP:5-dehydro-2-deoxy-D-gluconate 6-phosphotransferase (rxn03932): DKH + ATP <=> ADP + 6-phospho-5-dehydro-2-deoxy-D-gluconate [cytoplasm]. Genes: peg.2312 and peg.2316
- Glycolate oxidase (rxn08656): menaquinone-8 + glycolate => menaquinol-8 + glyoxylate [cytoplasm]. Genes: peg.1203
- 2C-methyl-D-erythritol 2,4 cyclodiphosphate dehydratase (rxn05293): 2-C-methyl-D-erythritol 2,4-cyclic diphosphate + NADH => NAD(+) + (2E)-4-hydroxy-3-methylbut-2-enyl diphosphate + H2O [cytoplasm]. Genes: peg.4155
- Maltodextrin glucosidase (maltotetraose) (rxn08933): D-glucose + alpha-maltotriose <=> alpha-maltotetraose + H2O [cytoplasm]. Genes: peg.3894
- S-adenosylmethione:2-demethylmenaquinone methyltransferase (rxn10094): S-adenosyl-L-methionine + 2-demethylmenaquinone-8 => S-adenosyl-L-homocysteine + menaquinone-8 + H(+) [cytoplasm]. Genes: peg.1345 or peg.1413 or peg.2658
- FMNH2-dependent monooxygenase (ethanesulfonate) (rxn08469): FMNH2 + H(+) + ethane-1-sulfonate + O2 => FMN + sulfite + acetaldehyde + H2O [cytoplasm]. Genes: peg.2683
- FMNH2-dependent monooxygenase (sulfoacetate) (rxn08471): FMNH2 + sulfoacetate + H(+) + O2 => FMN + glyoxylate + sulfite + H2O [cytoplasm]. Genes: peg.2683
- aldehyde dehydrogenase (aminoacetaldehyde, NAD) (rxn05735): NADH + 2 H(+) + glycine <=> NAD(+) + aminoacetaldehyde + H2O [cytoplasm]. Genes: peg.1192 or peg.3307
- R04175 (rxn02916): 6-amino-2-oxohexanoate => Delta(1)-piperideine-2-carboxylate + H2O [cytoplasm]
- (bio00108): 0.043606766519169 UTP + 0.0655115608636818 GTP + 0.0403616118014634 CTP + 0.0142795944595173 adenosylcob(III)alamin + 0.310964991731217 L-alanine + 0.0952419576512151 L-histidine + 0.172387943348699 L-asparagine + 0.187150446784638 L-proline + 0.0142795944595173 CoA + 0.0142795944595173 spermidine + 0.0142795944595173 Ca(2+) + 0.0142795944595173 S-adenosyl-L-methionine + 0.0142795944595173 FAD + 0.3762057327223 L-lysine + 0.403825900441152 L-leucine + 0.172387943348699 L-aspartate + 0.31429846024901 L-isoleucine + 0.00185935814956677 di-trans,octa-cis-undecaprenyl diphosphate + 0.063335901838058 L-tryptophan + 0.0142795944595173 NAD(+) + 0.0142795944595173 NADP(+) + 0.357633550980313 L-valine + 40.0531394085024 ATP + 0.0142795944595173 menaquinone-8 + 0.129052852617396 L-tyrosine + 0.0142795944595173 Fe(2+) + 0.0142795944595173 Fe(3+) + 0.0142795944595173 Zn(2+) + 0.21715166344477 L-threonine + 0.0142795944595173 pyridoxal 5'-phosphate + 0.0142795944595173 2-demethylmenaquinone-8 + 0.0142795944595173 Mn(2+) + 0.0142795944595173 riboflavin + 0.0127350392330074 dATP + 0.475733578467819 glycine + 0.00697157822095703 dGTP + 0.00697157822095703 dCTP + 0.30334563511912 L-glutamine + 0.0127350392330074 dTTP + 0.00858713075337761 Dianteisoheptadecanoylphosphatidylglycerol + 0.00858713075337761 Diisoheptadecanoylphosphatidylglycerol + DNA replication + 0.00185935814956677 Minor teichoic acid (acetylgalactosamine glucose phosphate, n=30) + 0.00185935814956677 Anteisoheptadecanoyllipoteichoic acid (n=24), linked, unsubstituted + 0.00185935814956677 Isoheptadecanoyllipoteichoic acid (n=24), linked, unsubstituted + 0.0142795944595173 sulfate + 0.00185935814956677 Stearoyllipoteichoic acid (n=24), linked, unsubstituted + 0.00858713075337761 Anteisoheptadecanoylcardiolipin (B. subtilis) + 0.00858713075337761 Isoheptadecanoylcardiolipin (B. subtilis) + 0.00858713075337761 Stearoylcardiolipin (B. subtilis) + 0.0142795944595173 Mg(2+) + 0.00858713075337761 Dianteisoheptadecanoylphosphatidylethanolamine + 0.00858713075337761 Diisoheptadecanoylphosphatidylethanolamine + 0.0142795944595173 Cu(2+) + 0.00858713075337761 phosphatidylethanolamine dioctadecanoyl + 0.0142795944595173 chloride + 0.00858713075337761 Phosphatidylglycerol dioctadecanoyl + 0.251914977987464 L-serine + 0.0661931605675945 L-cysteine + 0.131910111346933 L-methionine + 0.224771020056868 L-arginine + 0.0142795944595173 ACP + 0.30334563511912 L-glutamate + 0.204770208950112 L-phenylalanine + 0.00185935814956677 Peptidoglycan polymer (n subunits) + Protein biosynthesis + RNA transcription + 0.00185935814956677 Anteisoheptadecanoyllipoteichoic acid (n=24), linked, D-alanine substituted + 0.00185935814956677 Anteisoheptadecanoyllipoteichoic acid (n=24), linked, glucose substituted + 0.00185935814956677 Anteisoheptadecanoyllipoteichoic acid (n=24), linked, N-acetyl-D-glucosamine + 0.00185935814956677 glycerol teichoic acid (n=45), linked, D-ala substituted + 0.00185935814956677 glycerol teichoic acid (n=45), linked, glucose substituted + 0.00185935814956677 glycerol teichoic acid (n=45), linked, unsubstituted + 0.00185935814956677 Isoheptadecanoyllipoteichoic acid (n=24), linked, D-alanine substituted + 0.00185935814956677 Isoheptadecanoyllipoteichoic acid (n=24), linked, glucose substituted + 0.00185935814956677 Isoheptadecanoyllipoteichoic acid (n=24), linked, N-acetyl-D-glucosamine + 0.0142795944595173 Co(2+) + 0.00185935814956677 Stearoyllipoteichoic acid (n=24), linked, D-alanine substituted + 0.00185935814956677 Stearoyllipoteichoic acid (n=24), linked, glucose substituted + 0.00185935814956677 Stearoyllipoteichoic acid (n=24), linked, N-acetyl-D-glucosamine + 0.0142795944595173 K(+) + 35.2379021174392 H2O => biomass + 40 ADP + 0.163408934948671 diphosphate + 0.0142795944595173 Cobinamide + 0.0142795944595173 5,6-dimethylbenzimidazole + 0.0142795944595173 Apoprotein [acyl carrier protein] + 0.00743743259826708 Peptidoglycan polymer (n-1 subunits) + 39.9857204055405 phosphate [cytoplasm]
